phaeogem Aureococcus anophagefferens: heme degradation I
Organism: Aureococcus anophagefferens
6 reactions and 14 genes.

- protoheme + 3 dioxygen + 3 a reduced [NADPH-hemoprotein reductase] + 2 H+ → (Z,Z)-biliverdin-IX α + Fe2+ + carbon monoxide + 3 an oxidized [NADPH-hemoprotein reductase] + 3 H2O in the cytosol. ORP33 proteins, encoded by EGB02509 and EGB07352.
- (Z,Z)-biliverdin-IX α + NAD(P)H + H+ → NAD(P)+ + (Z,Z)-bilirubin-IX α in the cytosol. Bilirubin:NAD+ oxidoreductase, encoded by (predicted_H_akashiwo_Contig3_72_2_vs_GL833125) or (predicted_H_akashiwo_Contig3_71_1_vs_GL833125) or (predicted_FisN_3Hh551_vs_GL833125) or (predicted_FisN_3Lh551_vs_GL833125).
- UDP-α-D-glucuronate + (Z,Z)-bilirubin-IX α → UDP + C8-β-glucuronosyl-bilirubin-IX α in the cytosol. glucuronosyltransferase, encoded by (EGB05745 and EGB03707) or (EGB07487 and EGB06836) or (EGB10567 and EGB10671) or (EGB03401) or (EGB02763).
- UDP-α-D-glucuronate + C8-β-glucuronosyl-bilirubin-IX α → UDP + bis(β-glucosyluronate)bilirubin-IX α in the cytosol. glucuronosyltransferase, encoded by (EGB10567 and EGB10671) or (EGB05745 and EGB03707) or (EGB07487 and EGB06836) or (EGB03401) or (EGB02763).
- UDP-α-D-glucuronate + (Z,Z)-bilirubin-IX α → C12-β-glucuronosyl-bilirubin-IX α + UDP in the cytosol. glucuronosyltransferase, encoded by (EGB10567 and EGB10671) or (EGB05745 and EGB03707) or (EGB07487 and EGB06836) or (EGB03401) or (EGB02763).
- UDP-α-D-glucuronate + C12-β-glucuronosyl-bilirubin-IX α → UDP + bis(β-glucosyluronate)bilirubin-IX α in the cytosol. glucuronosyltransferase, encoded by (EGB05745 and EGB03707) or (EGB07487 and EGB06836) or (EGB10567 and EGB10671) or (EGB03401) or (EGB02763).

Genes: predicted_H_akashiwo_Contig3_72_2_vs_GL833125, predicted_H_akashiwo_Contig3_71_1_vs_GL833125, predicted_FisN_3Hh551_vs_GL833125, predicted_FisN_3Lh551_vs_GL833125, EGB02509, EGB07352, EGB05745, EGB03707, EGB07487, EGB06836, EGB10567, EGB10671, EGB03401, EGB02763